Purine salvage in Syntrophobacter fumaroxidans MPOB

Genome GCF_000014965.1 (Thermodesulfobacteriota); 3 of 5 orthologous groups present.

- DeoD, Purine-nucleoside phosphorylase (COG0813; EC 2.4.2.1): SFUM_RS07415 (WP_011698291.1, 264 aa)
- XapA, Purine nucleoside phosphorylase (COG0005; EC 2.4.2.1): SFUM_RS15360 (WP_011699800.1, 273 aa)
- HptA, Hypoxanthine-guanine phosphoribosyltransferase (COG0634; EC 2.4.2.8): SFUM_RS07380 (WP_011698284.1, 175 aa)
Not found in this genome: Apt (COG0503), Hpt1 (COG2236)
